# Terpenoid backbone biosynthesis - Agathobacter rectalis ATCC 33656
KEGG pathway ere00900
Organism: Agathobacter rectalis ATCC 33656 (Prokaryotes > Bacteria > Clostridia > Agathobacter)
Genes are placed on KEGG's reference pathway by orthology. The organism may not use every step.
Class: Metabolism > Metabolism of terpenoids and polyketides

Terpenoids, also known as isoprenoids, are a large class of natural products consisting of isoprene (C5) units. There are two biosynthetic pathways, the mevalonate pathway and the non-mevalonate pathway or the MEP/DOXP pathway, for the terpenoid building blocks: isopentenyl diphosphate (IPP) and dimethylallyl diphosphate (DMAPP). The action of prenyltransferases then generates higher-order building blocks: geranyl diphosphate (GPP), farsenyl diphosphate (FPP), and geranylgeranyl diphosphate (GGPP), which are the precursors of monoterpenoids (C10), sesquiterpenoids (C15), and diterpenoids (C20), respectively. Condensation of these building blocks gives rise to the precursors of sterols (C30) and carotenoids (C40). The MEP/DOXP pathway is absent in higher animals and fungi, but in green plants the MEP/DOXP and mevalonate pathways co-exist in separate cellular compartments. The MEP/DOXP pathway, operating in the plastids, is responsible for the formation of essential oil monoterpenes and linalyl acetate, some sesquiterpenes, diterpenes, and carotenoids and phytol. The mevalonate pathway, operating in the cytosol, gives rise to triterpenes, sterols, and most sesquiterpenes.

## C5 isoprenoid biosynthesis, non-mevalonate pathway (module M00096, complete in this genome)
(1) D-Glyceraldehyde 3-phosphate + Pyruvate <=> 1-Deoxy-D-xylulose 5-phosphate. Pyruvate + D-Glyceraldehyde 3-phosphate <=> 1-Deoxy-D-xylulose 5-phosphate + CO2 (R05636, EC 2.2.1.7). Catalysed by 1-deoxy-D-xylulose-5-phosphate synthase: EUBREC_1726, EUBREC_2209.
(2) 1-Deoxy-D-xylulose 5-phosphate => 2-C-Methyl-D-erythritol 4-phosphate. 2-C-Methyl-D-erythritol 4-phosphate + NADP+ <=> 1-Deoxy-D-xylulose 5-phosphate + NADPH + H+ (R05688, EC 1.1.1.267). Catalysed by 1-deoxy-D-xylulose-5-phosphate reductoisomerase: EUBREC_1767.
(3) 2-C-Methyl-D-erythritol 4-phosphate => 4-(Cytidine 5'-diphospho)-2-C-methyl-D-erythritol. 2-C-Methyl-D-erythritol 4-phosphate + CTP <=> 4-(Cytidine 5'-diphospho)-2-C-methyl-D-erythritol + Diphosphate (R05633, EC 2.7.7.60). Catalysed by 2-C-methyl-D-erythritol 4-phosphate cytidylyltransferase: EUBREC_0842.
(4) 4-(Cytidine 5'-diphospho)-2-C-methyl-D-erythritol => 2-Phospho-4-(cytidine 5'-diphospho)-2-C-methyl-D-erythritol. 4-(Cytidine 5'-diphospho)-2-C-methyl-D-erythritol + ATP <=> 2-Phospho-4-(cytidine 5'-diphospho)-2-C-methyl-D-erythritol + ADP (R05634, EC 2.7.1.148). Catalysed by 4-diphosphocytidyl-2-C-methyl-D-erythritol kinase: EUBREC_0999.
(5) 2-Phospho-4-(cytidine 5'-diphospho)-2-C-methyl-D-erythritol => 2-C-Methyl-D-erythritol 2,4-cyclodiphosphate. 2-Phospho-4-(cytidine 5'-diphospho)-2-C-methyl-D-erythritol <=> 2-C-Methyl-D-erythritol 2,4-cyclodiphosphate + CMP (R05637, EC 4.6.1.12). Catalysed by 2-C-methyl-D-erythritol 2,4-cyclodiphosphate synthase: EUBREC_1445.
(6) 2-C-Methyl-D-erythritol 2,4-cyclodiphosphate => 1-Hydroxy-2-methyl-2-butenyl 4-diphosphate. 2-C-Methyl-D-erythritol 2,4-cyclodiphosphate + 2 Reduced ferredoxin <=> 1-Hydroxy-2-methyl-2-butenyl 4-diphosphate + H2O + 2 Oxidized ferredoxin (R08689, EC 1.17.7.1). Catalysed by (E)-4-hydroxy-3-methylbut-2-enyl-diphosphate synthase: EUBREC_1765. Alternatively: 1-Hydroxy-2-methyl-2-butenyl 4-diphosphate + H2O + Oxidized flavodoxin <=> 2-C-Methyl-D-erythritol 2,4-cyclodiphosphate + Reduced flavodoxin (R10859, EC 1.17.7.3). Catalysed by (E)-4-hydroxy-3-methylbut-2-enyl-diphosphate synthase: EUBREC_1765.
(7) 1-Hydroxy-2-methyl-2-butenyl 4-diphosphate => Isopentenyl diphosphate. 1-Hydroxy-2-methyl-2-butenyl 4-diphosphate + 2 Reduced ferredoxin + 2 H+ <=> Isopentenyl diphosphate + 2 Oxidized ferredoxin + H2O (R05884, EC 1.17.7.4). Catalysed by 4-hydroxy-3-methylbut-2-en-1-yl diphosphate reductase: EUBREC_1637.
(8) Isopentenyl diphosphate <=> Dimethylallyl diphosphate (R01123, EC 5.3.3.2). Catalysed by isopentenyl-diphosphate Delta-isomerase: EUBREC_0755.

## C10-C20 isoprenoid biosynthesis, bacteria (module M00364, complete in this genome)
(1) Dimethylallyl diphosphate + Isopentenyl diphosphate => Geranyl diphosphate. Dimethylallyl diphosphate + Isopentenyl diphosphate <=> Diphosphate + Geranyl diphosphate (R01658, EC 2.5.1.1). Catalysed by geranylgeranyl diphosphate synthase, type II: EUBREC_2210.
(2) Geranyl diphosphate + Isopentenyl diphosphate => trans,trans-Farnesyl diphosphate. Geranyl diphosphate + Isopentenyl diphosphate <=> Diphosphate + trans,trans-Farnesyl diphosphate (R02003, EC 2.5.1.10). Catalysed by geranylgeranyl diphosphate synthase, type II: EUBREC_2210.
(3) trans,trans-Farnesyl diphosphate + Isopentenyl diphosphate => Geranylgeranyl diphosphate. trans,trans-Farnesyl diphosphate + Isopentenyl diphosphate <=> Diphosphate + Geranylgeranyl diphosphate (R02061, EC 2.5.1.29). Catalysed by geranylgeranyl diphosphate synthase, type II: EUBREC_2210.

## Further reactions
Acetyl-CoA <=> Acetoacetyl-CoA. 2 Acetyl-CoA <=> CoA + Acetoacetyl-CoA (R00238, EC 2.3.1.9). Catalysed by acetyl-CoA C-acetyltransferase: EUBREC_0733.
1-Hydroxy-2-methyl-2-butenyl 4-diphosphate => Dimethylallyl diphosphate. Dimethylallyl diphosphate + 2 Oxidized ferredoxin + H2O <=> 1-Hydroxy-2-methyl-2-butenyl 4-diphosphate + 2 Reduced ferredoxin + 2 H+ (R08210, EC 1.17.7.4). Catalysed by 4-hydroxy-3-methylbut-2-en-1-yl diphosphate reductase: EUBREC_1637.
trans,trans-Farnesyl diphosphate => di-trans,poly-cis-Undecaprenyl diphosphate. trans,trans-Farnesyl diphosphate + 8 Isopentenyl diphosphate <=> di-trans,poly-cis-Undecaprenyl diphosphate + 8 Diphosphate (R06447, EC 2.5.1.31). Catalysed by undecaprenyl diphosphate synthase: EUBREC_1769.

## Compounds on the reference map, across all species
Pyruvate; Acetyl-CoA; D-Glyceraldehyde 3-phosphate; Isopentenyl diphosphate; Dimethylallyl diphosphate; Acetoacetyl-CoA; Geranyl diphosphate; Geranylgeranyl diphosphate; (S)-3-Hydroxy-3-methylglutaryl-CoA; (R)-Mevalonate; trans,trans-Farnesyl diphosphate; Dolichyl diphosphate; (R)-5-Phosphomevalonate; (2E,6E)-Farnesol; (R)-5-Diphosphomevalonate; all-trans-Hexaprenyl diphosphate; cis-1,4-Polyisoprene; 2-trans,6-trans-Farnesal; all-trans-Nonaprenyl diphosphate; all-trans-Octaprenyl diphosphate; all-trans-Heptaprenyl diphosphate; Protein C-terminal S-farnesyl-L-cysteine; di-trans,poly-cis-Undecaprenyl diphosphate; Protein C-terminal S-farnesyl-L-cysteine methyl ester; Phytyl diphosphate; ditrans,polycis-Polyprenyl diphosphate; 2-C-Methyl-D-erythritol 4-phosphate; 4-(Cytidine 5'-diphospho)-2-C-methyl-D-erythritol; 2-Phospho-4-(cytidine 5'-diphospho)-2-C-methyl-D-erythritol; 1-Deoxy-D-xylulose 5-phosphate; 2-C-Methyl-D-erythritol 2,4-cyclodiphosphate; 1-Hydroxy-2-methyl-2-butenyl 4-diphosphate; Isoprene; 2-cis,6-trans-Farnesyl diphosphate; all-trans-Decaprenyl diphosphate; trans,octacis-Decaprenyl diphosphate; Farnesylcysteine; 2-cis,6-cis-Farnesyl diphosphate; tritrans,heptacis-Undecaprenyl diphosphate; trans,polycis-Polyprenyl diphosphate; S-Farnesyl protein; trans,trans-Farnesyl phosphate; Isopentenyl phosphate; (R)-Mevalonate 3-phosphate; (R)-Mevalonate 3,5-bisphosphate

## Modules complete in this genome
C10-C20 isoprenoid biosynthesis, bacteria (M00364)
C5 isoprenoid biosynthesis, non-mevalonate pathway (M00096)
